# External stimuli response > pathogen > effector-triggered immunity (ETI) network > TNL-mediated effector-triggered immunity > regulatory protein (ADR)

Organism: Fragaria vesca
Source: MapMan bin assignment (PLAZA 5.0)

Genes assigned to this bin (1):
- FvH4_2g40720

Identifier: 26.9.2.1.2
Parent bin: External stimuli response > pathogen > effector-triggered immunity (ETI) network > TNL-mediated effector-triggered immunity
